76258.3 (emmamglass/ProbioticsAndWomensHealth): Phenylalanine, tyrosine and tryptophan biosynthesis
Organism: Vibrio rumoiensis
19 reactions and 31 genes.
The model file names no subsystems; reactions are grouped by the subsystem or pathway that their identifiers have in BiGG, VMH, KEGG or MetaCyc, so a group may be only a fragment of its pathway.
The model names genes by KEGG entries, such as ful:C4N20_13790. These are probably homologs, not this organism's own genes.

1. L-Arogenate hydro-lyase (decarboxylating), EC 4.2.1.51, 4.2.1.91
   Pretyrosine + H+ → L-Phenylalanine + H2O + CO2  (cytosol)
   Genes: ful:C4N20_13790 or vpa:VP0555 or azc:AZC_2410 or bbay:A4V04_08065 or kma:B9H00_07035 or ypy:YPK_3412 or bsem:WJ12_00575 or vfm:VFMJ11_1348 or ncb:C0V82_24565

2. ATP:shikimate 3-phosphotransferase, EC 2.7.1.71
   Shikimate + ATP ⇌ ADP + H+ + 3-phosphoshikimate  (cytosol)
   Genes: vaf:D1115_01665 or bsto:C0V70_14740 or micg:GJV80_18010

3. 3-Phosphoshikimate 1-Carboxyvinyltransferase, EC 2.5.1.19
   3-phosphoshikimate + Phosphoenolpyruvate → 5-O--1-Carboxyvinyl-3-phosphoshikimate + Phosphate  (cytosol)
   Genes: vsp:VS_1079

4. Chorismate Synthase, EC 4.2.3.5
   5-O--1-Carboxyvinyl-3-phosphoshikimate → Phosphate + Chorismate  (cytosol)
   Genes: vni:VIBNI_A0772

5. Chorismate Mutase, EC 5.4.99.5
   Chorismate → Prephenate  (cytosol)
   Genes: vpa:VP0555 or vas:GT360_03025

6. Prephenate Dehydratase, EC 4.2.1.51, 4.2.1.91
   Prephenate + H+ → Phenylpyruvate + H2O + CO2  (cytosol)
   Genes: ful:C4N20_13790 or vpa:VP0555 or azc:AZC_2410 or bbay:A4V04_08065 or kma:B9H00_07035 or ypy:YPK_3412 or bsem:WJ12_00575 or vfm:VFMJ11_1348 or ncb:C0V82_24565

7. L-arogenate:2-oxoglutarate aminotransferase, EC 2.6.1.57, 2.6.1.78
   Oxaloacetate + Pretyrosine ⇌ L-Aspartate + Prephenate  (cytosol)
   Genes: vta:A0852

8. Prephenate Dehydrogenase, EC 1.3.1.12
   NAD + Prephenate → NADH + CO2 + p-hydroxyphenylpyruvate  (cytosol)
   Genes: vas:GT360_03025

9. ANS, EC 4.1.3.27
   L-Glutamine + Chorismate → Anthranilate + Pyruvate + L-Glutamate + H+  (cytosol)
   Genes: vfl:AL536_14800 or vna:PN96_03925

10. ANPRT, EC 2.4.2.18
   Anthranilate + PRPP → N-5-phosphoribosyl-anthranilate + PPi + H+  (cytosol)
   Genes: vni:VIBNI_A1274 or daa:AKL17_1428

11. Pra Isomerase, EC 5.3.1.24
   N-5-phosphoribosyl-anthranilate ⇌ 1-(2-carboxyphenylamino)-1-deoxyribulose 5-phosphate  (cytosol)
   Genes: vni:VIBNI_A1273

12. 1-(2-Carboxyphenylamino)-1-deoxy-D-ribulose-5-phosphate, EC 4.1.1.48
   1-(2-carboxyphenylamino)-1-deoxyribulose 5-phosphate + H+ → H2O + CO2 + Indoleglycerol phosphate  (cytosol)
   Genes: vni:VIBNI_A1273

13. (1S,2R)-1-C-(Indol-3-Yl)Glycerol 3-Phosphate D-Glyceraldehyde-3-Phosphate-Lyase, EC 4.1.2.8, 4.2.1.20
   Indoleglycerol phosphate ⇌ Glyceraldehyde3-phosphate + indol  (cytosol)
   Genes: vfm:VFMJ11_1111 or vfm:VFMJ11_1110

14. L-Serine hydro-lyase (adding indoleglycerol-phosphate), EC 4.2.1.122, 4.2.1.20
   L-Serine + indol → L-Tryptophan + H2O  (cytosol)
   Genes: vfm:VFMJ11_1111 or vfm:VFMJ11_1110

15. Chorismate Pyruvate-Lyase (Amino-Accepting; Anthranilate-Forming), EC 4.1.3.27
   NH3 + Chorismate → H2O + Pyruvate + H+ + Anthranilate  (cytosol)
   Genes: vfl:AL536_14800 or vna:PN96_03925

16. Dahpsyn-Rxn.N, EC 2.5.1.54, 4.1.2.15
   H2O + Phosphoenolpyruvate + D-Erythrose4-phosphate → Phosphate + DAHP  (cytosol)
   Genes: vtu:IX91_02790 or vtu:IX91_07350 or vcc:FAZ90_16080

17. 3-Dehydroquinate-Synthase-Rxn.D, EC 4.2.3.4
   DAHP → Phosphate + 5-Dehydroquinate  (cytosol)
   Genes: vsp:VS_2871

18. 3-DEHYDROQUINATE-DEHYDRATASE-RXN, EC 4.2.1.10
   5-Dehydroquinate ⇌ 3-Dehydroshikimate + H2O  (cytosol)
   Genes: vta:A2896

19. Shikimate 5-Dehydrogenase, EC 1.1.1.25, 1.1.1.282
   NADP + Shikimate ⇌ NADPH + H+ + 3-Dehydroshikimate  (cytosol)
   Genes: pin:Ping_3002 or msu:MS0133 or vni:VIBNI_A3827